Acetyl-CoA biosynthesis in Simkania negevensis Z

Class: Metabolic intermediate biosynthesis. Proteins placed by automatic annotation (unreviewed entries).

Sub-pathway: acetyl-CoA from acetate
Step 1 of 2: acetate kinase (EC 2.7.2.1). Genes: ackA (SNE_A16930, F8L9N3)
  acetate + ATP = acetyl phosphate + ADP [RHEA:11352]
Step 2 of 2: phosphate acetyltransferase (EC 2.3.1.8). Genes: pta (SNE_A16920, F8L9N2)
  acetyl-CoA + phosphate = acetyl phosphate + CoA [RHEA:19521]
